Fatty acid beta-oxidation in Candidatus Methylomirabilis limnetica

Class: Lipid metabolism. Proteins placed by automatic annotation (unreviewed entries).

Member: 3-hydroxyacyl-CoA dehydrogenase (EC 1.1.1.35). Genes: CLG94_02125 (A0A2T4U0J5)
  a (3S)-3-hydroxyacyl-CoA + NAD(+) = a 3-oxoacyl-CoA + NADH + H(+) [RHEA:22432]
